L-arginine biosynthesis in Amedibacterium intestinale

Class: Amino-acid biosynthesis. Proteins placed by automatic annotation (unreviewed entries).

Sub-pathway: carbamoyl phosphate from bicarbonate
Step 1 of 1: carbamoyl-phosphate synthase (glutamine-hydrolyzing) (EC 6.3.5.5). Genes: carA (Aargi30884_09520, A0A6N4TH12)
  hydrogencarbonate + L-glutamine + 2 ATP + H2O = carbamoyl phosphate + L-glutamate + 2 ADP + phosphate + 2 H(+) [RHEA:18633]
  L-glutamine + H2O = L-glutamate + NH4(+) [RHEA:15889]
Step 1 of 1: carbamoyl-phosphate synthase (glutamine-hydrolyzing) (EC 6.3.5.5); carbamoyl-phosphate synthase (ammonia) (EC 6.3.4.16). Genes: carB (Aargi30884_09510, A0A6N4TGN5)
  hydrogencarbonate + L-glutamine + 2 ATP + H2O = carbamoyl phosphate + L-glutamate + 2 ADP + phosphate + 2 H(+) [RHEA:18633]
  hydrogencarbonate + NH4(+) + 2 ATP = carbamoyl phosphate + 2 ADP + phosphate + 2 H(+) [RHEA:18029]
